Pyrimidine biosynthesis in Usitatibacter palustris Swamp67

Genome GCF_013003985.1 (Betaproteobacteria); 10 of 10 orthologous groups present.

- PyrB, Asparta (COG0540; Hte carbamoyltransferase, catalytic subunit): DSM104440_RS18690 (WP_171165370.1, 327 aa)
- PyrC, Dihydroorotase (COG0418; EC 3.5.2.3): DSM104440_RS03215 (WP_171160573.1, 345 aa)
- AllB, Dihydroorotase (COG0044; EC 3.5.2.3): DSM104440_RS18685 (WP_171165367.1, 424 aa)
- PyrD, Dihydroorotate dehydrogenase (COG0167; EC 1.3.5.2): DSM104440_RS12350 (WP_171163053.1, 336 aa)
- PyrE, Orotate phosphoribosyltransferase (COG0461; EC 2.4.2.10): DSM104440_RS18470 (WP_171165289.1, 226 aa)
- PyrF, Orotidine-5'-phosphate decarboxylase (COG0284; EC 4.1.1.23): DSM104440_RS11930 (WP_171162896.1, 236 aa)
- Adk, Adenylate kinase (COG0563; EC 2.7.4.3): DSM104440_RS00870 (WP_171159877.1, 152 aa), DSM104440_RS14135 (WP_171163717.1, 217 aa)
- PyrH, Uridylate kinase (COG0528; EC 2.7.4.22): DSM104440_RS04825 (WP_171160934.1, 238 aa)
- Ndk, Nucleoside diphosphate kinase (COG0105; EC 2.7.4.6): DSM104440_RS12810 (WP_171163229.1, 141 aa)
- PyrG, CTP synthase (UTP-ammonia lyase) (COG0504; EC 6.3.4.2): DSM104440_RS14430 (WP_171163826.1, 556 aa)
